MapMan bin: Protein modification > S-nitrosylation
Species: Quercus lobata
Database: MapMan bin assignment (PLAZA 5.0)
Identifier: 18.7
Parent bin: Protein modification
Child terms with annotated genes: Protein modification > S-nitrosylation > S-nitrosoglutathione reductase (GSNOR) (1); Protein modification > S-nitrosylation > protein-S-nitrosothiol reductase (TRX5) (4)

Protein modification > S-nitrosylation > S-nitrosoglutathione reductase (GSNOR) (1):
QL09p042442

Protein modification > S-nitrosylation > protein-S-nitrosothiol reductase (TRX5) (4):
TRX1 LOC115974417 LOC115974418 LOC115962443
